Pathway: p53 signaling pathway - Electrophorus electricus (electric eel)
KEGG pathway eee04115
Organism: Electrophorus electricus (electric eel) (Eukaryotes > Animals > Fishes > Gymnotiformes)
Projected from a reference pathway through KEGG orthologs, so not all of it need apply to this organism.
Class: Cellular Processes > Cell growth and death

p53 activation is induced by a number of stress signals, including DNA damage, oxidative stress and activated oncogenes. The p53 protein is employed as a transcriptional activator of p53-regulated genes. This results in three major outputs; cell cycle arrest, cellular senescence or apoptosis. Other p53-regulated gene functions communicate with adjacent cells, repair the damaged DNA or set up positive and negative feedback loops that enhance or attenuate the functions of the p53 protein and integrate these stress responses with other signal transduction pathways.

## Interactions and regulation (reference wiring, genes placed by orthology)
  atm/113584661 [ATM] activates chek2 and tp53/113577352 [TP53] by phosphorylation.
  chek2 activates tp53/113577352 [TP53] by phosphorylation.
  tp53/113577352 [TP53] activates mdm2.
  tp53/113577352 [TP53] induces expression of cdkn1d/cdkn1a, rprma/rprm3, gadd45ba group (gadd45ba, gadd45gb.1, gadd45bb, gadd45ga, gadd45ab, gadd45aa, 113578873 [GADD45]), gtse1, fas, pidd1, tnfrsfa/hdr, baxa/zgc:153993, tp53i3/ei24, shisa10.1, perp, zmat3, siah1, igfbp3/113582983 [IGFBP3], serpine1, adgrb1a/113585712 [ADGRB1], cd82a/cd82b, thbs1b/thbs1a, ddb2, rrm2/rrm2b, sesn4/sesn1/sesn2, ptenb/ptena, tsc2, steap3, mdm2, cop1, rchy1, ccng1/ccng2, ppm1da, tp73, siva1, aifm2 and znf385a.
  cdkn1d/cdkn1a inhibits the complex of cdk4/cdk6/cdk21 + ccnd1 group (ccnd1, ccnd2b, ccnd2a, ccnd3, ccndx, 113588422 [CCND1], 113568595 [CCND2]) and the complex of cdk2 + ccne2/ccne1/113586489 [CCNE].
  gadd45ba group inhibits the complex of cdk1 + ccnb1/ccnb2.
  tnfrsfa/hdr acts indirectly on casp8 group (casp8, casp20, casp10, casp22).
  casp8 group activates casp3b/casp3a.
  siva1 inhibits bcl2l1 and bcl2b/bcl2a.
  bcl2b/bcl2a inhibits baxa/zgc:153993.
  bcl2l1 inhibits baxa/zgc:153993.
  siah1 acts indirectly on cycsb.
  cycsb activates casp9.
  casp9 activates casp3b/casp3a.
  igfbp3/113582983 [IGFBP3] inhibits igf1.
  atr activates chek1 and tp53/113577352 [TP53] by phosphorylation.
  chek1 activates tp53/113577352 [TP53] by phosphorylation.
  bida acts indirectly on cycsb.
  apaf1/113576600 [APAF1] activates casp9.
  mdm4/113568350 [MDM4] activates mdm2.
  mdm4/113568350 [MDM4] inhibits tp53/113577352 [TP53].
  ppp1r13l inhibits tp53/113577352 [TP53].

## Genes
  gadd45ba (113568152): growth arrest and DNA damage-inducible protein GADD45 beta isoform X1 [K04402]
  113568350: protein Mdm4-like [K10127]
  tnfrsfa (113568408): tumor necrosis factor receptor superfamily member 10A/B [K04722]
  113568595: G1/S-specific cyclin-D2 [K10151]
  zmat3 (113568765): zinc finger matrin-type protein 3 isoform X1 [K10137]
  mdm2 (113569662): E3 ubiquitin-protein ligase Mdm2 isoform X1 [K06643; EC 2.3.2.27]
  ppm1da (113569788): protein phosphatase 1D [K10147; EC 3.1.3.16]
  bcl2b (113570065): apoptosis regulator Bcl-2 isoform X1 [K02161]
  tp53 (113570174): cellular tumor antigen p53 isoform X1 [K04451]
  thbs1b (113570532): thrombospondin-1-like isoform X1 [K16857]
  rrm2 (113570533): ribonucleoside-diphosphate reductase subunit M2 isoform X1 [K10808; EC 1.17.4.1]
  thbs1a (113571350): thrombospondin-1-like [K16857]
  siva1 (113571358): apoptosis regulatory protein Siva [K22744]
  adgrb1a (113572307): adhesion G protein-coupled receptor B1-like isoform X1 [K04596]
  cdk4 (113572459): cyclin-dependent kinase 4 [K02089; EC 2.7.11.22]
  tp53i3 (113572691): LOW QUALITY PROTEIN: quinone oxidoreductase PIG3 [K10133; EC 1.6.5.5]
  ccne2 (113572719): G1/S-specific cyclin-E2 [K06626]
  chek2 (113572926): LOW QUALITY PROTEIN: serine/threonine-protein kinase Chk2 [K06641; EC 2.7.11.1]
  chek1 (113573544): serine/threonine-protein kinase Chk1 [K02216; EC 2.7.11.1]
  cdkn1d (113573558): cyclin-dependent kinase inhibitor 1A [K06625]
  bida (113573581): BH3 interacting domain death agonist [K04726]
  bcl2a (113573821): apoptosis regulator Bcl-2 [K02161]
  casp8 (113574024): caspase-8-like [K04398; EC 3.4.22.61]
  casp20 (113574035): caspase-8-like [K04398; EC 3.4.22.61]
  rrm2b (113575046): ribonucleoside-diphosphate reductase subunit M2 B-like [K10808; EC 1.17.4.1]
  ccnb2 (113575732): G2/mitotic-specific cyclin-B2 [K21770]
  cd82a (113575771): CD82 antigen [K06509]
  casp9 (113576299): caspase-9 isoform X1 [K04399; EC 3.4.22.62]
  113576600: apoptotic protease-activating factor [K02084]
  cd82b (113576608): CD82 antigen [K06509]
  hdr (113576923): tumor necrosis factor receptor superfamily member 10A/B [K04722]
  113577352: cellular tumor antigen p53-like [K04451]
  ccnd2b (113578084): G1/S-specific cyclin-D2 [K10151]
  tp73 (113578191): tumor protein p73 [K10148]
  cop1 (113578239): E3 ubiquitin-protein ligase COP1 [K10143; EC 2.3.2.27]
  cdk6 (113578681): cyclin-dependent kinase 6 [K02091; EC 2.7.11.22]
  zgc:153993 (113578802): apoptosis regulator BAX-like [K02159]
  gadd45gb.1 (113578872): growth arrest and DNA damage-inducible protein GADD45 gamma-like [K04402]
  113578873: growth arrest and DNA damage-inducible protein GADD45 gamma-like [K04402]
  ccnd1 (113578962): G1/S-specific cyclin-D1 [K04503]
  rprma (113579015): protein reprimo [K10128]
  sesn4 (113579212): sestrin 1/3 [K10141]
  ptenb (113579468): phosphatidylinositol 3,4,5-trisphosphate 3-phosphatase and dual-specificity protein phosphatase PTEN [K01110; EC 3.1.3.16, 3.1.3.48, 3.1.3.67]
  gtse1 (113579756): G2 and S phase-expressed protein 1 isoform X1 [K10129]
  gadd45bb (113579862): growth arrest and DNA damage-inducible protein GADD45 beta-like [K04402]
  shisa10.1 (113580581): protein shisa-5 [K10135]
  ei24 (113580736): etoposide-induced protein 2.4 homolog [K10134]
  sesn1 (113580780): sestrin-1 isoform X1 [K10141]
  serpine1 (113580806): plasminogen activator inhibitor 1 isoform X1 [K03982]
  gorab (113581025): RAB6-interacting golgin isoform X1 [K19748]
  aifm2 (113581416): LOW QUALITY PROTEIN: apoptosis-inducing factor 2 [K22745]
  casp3b (113581517): caspase-3 isoform X1 [K02187; EC 3.4.22.56]
  ccng2 (113582112): cyclin-G2 [K10146]
  casp10 (113582334): caspase-8-like [K04398; EC 3.4.22.61]
  cycsb (113582741): cytochrome c [K08738]
  113582983: insulin-like growth factor-binding protein 3 [K10138]
  mdm4 (113583601): protein Mdm4 [K10127]
  igf1 (113584584): insulin-like growth factor I [K05459]
  atm (113584643): serine-protein kinase ATM-like isoform X1 [K04728; EC 2.7.11.1]
  113584661: serine-protein kinase ATM-like [K04728; EC 2.7.11.1]
  ccnd2a (113584974): G1/S-specific cyclin-D2 isoform X1 [K10151]
  ddb2 (113585066): DNA damage-binding protein 2 [K10140]
  113585712: adhesion G protein-coupled receptor B1-like [K04596]
  siah1 (113585774): LOW QUALITY PROTEIN: E3 ubiquitin-protein ligase Siah1-like [K04506; EC 2.3.2.27]
  perp (113585978): p53 apoptosis effector related to PMP-22 [K10136]
  113586489: G1/S-specific cyclin-E2-like isoform X1 [K06626]
  casp3a (113586537): caspase-3-like [K02187; EC 3.4.22.56]
  ccnd3 (113586952): G1/S-specific cyclin-D3 [K10152]
  cdkn1a (113586971): cyclin-dependent kinase inhibitor 1 isoform X1 [K06625]
  ccndx (113587140): G1/S-specific cyclin-D3 [K10152]
  steap3 (113587220): LOW QUALITY PROTEIN: metalloreductase STEAP3-like [K10142; EC 1.16.1.-]
  rprm3 (113587259): reprimo, TP53-dependent G2 arrest mediator candidate [K10128]
  bcl2l1 (113587984): bcl-2-like protein 1 [K04570]
  pidd1 (113588193): p53-induced death domain-containing protein 1 isoform X1 [K10130]
  ccnb1 (113588240): G2/mitotic-specific cyclin-B1 isoform X1 [K05868]
  casp22 (113588302): caspase-8-like [K04398; EC 3.4.22.61]
  sesn2 (113588361): sestrin 2 [K20394]
  113588422: G1/S-specific cyclin-D1 [K04503]
  gadd45ga (113588458): growth arrest and DNA damage-inducible protein GADD45 gamma [K04402]
  ccng1 (113588603): cyclin-G1 isoform X1 [K10145]
  igfbp3 (113588642): insulin-like growth factor-binding protein 3 [K10138]
  cdk21 (113588899): cyclin-dependent kinase 6-like [K02091; EC 2.7.11.22]
  znf385a (113589177): zinc finger protein 385A isoform X1 [K26543]
  gadd45ab (113589335): growth arrest and DNA damage-inducible protein GADD45 alpha-like [K04402]
  ppp1r13l (113589583): relA-associated inhibitor [K27356]
  cdk1 (113589879): cyclin-dependent kinase 1 [K02087; EC 2.7.11.22, 2.7.11.23]
  rchy1 (113589881): RING finger and CHY zinc finger domain-containing protein 1 [K10144; EC 2.3.2.27]
  baxa (113589910): apoptosis regulator BAX [K02159]
  fas (113590405): tumor necrosis factor receptor superfamily member 6 [K04390]
  ptena (113590406): phosphatidylinositol 3,4,5-trisphosphate 3-phosphatase and dual-specificity protein phosphatase PTEN-like isoform X1 [K01110; EC 3.1.3.16, 3.1.3.48, 3.1.3.67]
  gadd45aa (113590807): growth arrest and DNA damage-inducible protein GADD45 alpha-like [K04402]
  atr (113591255): serine/threonine-protein kinase ATR [K06640; EC 2.7.11.1]
  tsc2 (113591344): LOW QUALITY PROTEIN: tuberin [K07207]
  apaf1 (113591451): apoptotic protease-activating factor [K02084]
  ccne1 (113591781): G1/S-specific cyclin-E1 [K06626]
  cdk2 (113592247): cyclin-dependent kinase 2 [K02206; EC 2.7.11.22]

## Related pathways
  Cell cycle; Apoptosis; Cellular senescence
